Cdh9
Organism: Rattus norvegicus (translated from human by orthology)
Evidence: text mining, prediction, high-throughput screens or automatic expansion of pathway diagrams; not curated as such by hand
Identifier: D3ZFQ5

Text-mined or predicted regulation:
- Transcription factors without a cited paper, each regulates transcription of Cdh9: A0A8I5ZMQ8, A6IHU9, Egr1, Fos, Foxa1, Mitf, Prdm14, Runx1, Tal1, Tfap2c, Tp53 [PAZAR, DoRothEA confidence D]; A6HID6, Maff, Ncoa3, Nme2, Nr2f2, Pou2f1, Sox11, Terf2 [ReMap, DoRothEA confidence D]; Gata3 [JASPAR, PAZAR, DoRothEA confidence C]; Zzz3 [ENCODE-proximal]